Gut microbiome atlas model msp_0029: Glycolysis / Gluconeogenesis
Organism: [Eubacterium] eligens (metagenomic species pangenome msp_0029)
22 reactions.
The model file names no subsystems; reactions are grouped by the subsystem or pathway that their identifiers have in BiGG, VMH, KEGG or MetaCyc, so a group may be only a fragment of its pathway.

- ATP + Oxaloacetate + H+ => ADP + CO2 + Phosphoenolpyruvate in the cytosol. ATP:oxaloacetate carboxy-lyase (transphosphorylating) (EC 4.1.1.49), no gene assigned.
- ADP + Phosphoenolpyruvate => ATP + Pyruvate in the cytosol. ATP:pyruvate O2-phosphotransferase (EC 2.7.1.40), no gene assigned.
- Pyruvate + TPP + H+ => CO2 + 2-Hydroxyethyl-ThPP in the cytosol. pyruvate:thiamin diphosphate acetaldehydetransferase (EC 1.2.4.1, 2.2.1.6, 4.1.1.1), no gene assigned.
- NADH + Pyruvate + H+ => NAD + L-Lactate in the cytosol. (S)-Lactate:NAD+ oxidoreductase (EC 1.1.1.27), no gene assigned.
- CoA + Pyruvate + 2 Oxidizedferredoxin => CO2 + Acetyl-CoA + 2 H+ + 2 Reducedferredoxin in the cytosol. pyruvate:ferredoxin 2-oxidoreductase (CoA-acetylating) (EC 1.2.7.1), no gene assigned.
- Acetyl-CoA + Dihydrolipoamide <=> CoA + S-Acetyldihydrolipoamide in the cytosol. acetyl-CoA:enzyme N6-(dihydrolipoyl)lysine S-acetyltransferase (EC 2.3.1.12), no gene assigned.
- 2-Phospho-D-glycerate <=> H2O + Phosphoenolpyruvate in the cytosol. 2-Phospho-D-glycerate hydro-lyase (EC 4.2.1.11), no gene assigned.
- NADP + Ethanol <=> NADPH + H+ + Acetaldehyde in the cytosol. Ethanol:NADP+ oxidoreductase (EC 1.1.1.2, 1.1.1.71), no gene assigned.
- H2O + NAD + Acetaldehyde => NADH + Acetate + 2 H+ in the cytosol. Acetaldehyde:NAD+ oxidoreductase (EC 1.2.1.3, 1.2.1.5), no gene assigned.
- NAD + Ethanol <=> NADH + H+ + Acetaldehyde in the cytosol. Ethanol:NAD+ oxidoreductase (EC 1.1.1.1, 1.1.1.71), no gene assigned.
- Glucose-1-phosphate <=> D-glucose-6-phosphate in the cytosol. alpha-D-Glucose 1-phosphate 1,6-phosphomutase (EC 5.4.2.2, 5.4.2.5), no gene assigned.
- D-glucose-6-phosphate <=> beta-D-Glucose 6-phosphate in the cytosol. alpha-D-Glucose 6-phosphate ketol-isomerase (EC 5.1.3.15, 5.3.1.9), no gene assigned.
- beta-D-Glucose 6-phosphate <=> D-fructose-6-phosphate in the cytosol. beta-D-Glucose 6-phosphate ketol-isomerase (EC 5.3.1.9), no gene assigned.
- Glyceraldehyde3-phosphate <=> Glycerone-phosphate in the cytosol. D-Glyceraldehyde-3-phosphate ketol-isomerase (EC 5.3.1.1), no gene assigned.
- NAD + Phosphate + Glyceraldehyde3-phosphate <=> NADH + 1,3-Bisphospho-D-glycerate in the cytosol. D-Glyceraldehyde-3-phosphate:NAD+ oxidoreductase(phosphorylating) (EC 1.2.1.12, 1.2.1.13, 1.2.1.59), no gene assigned.
- ADP + 1,3-Bisphospho-D-glycerate => ATP + H+ + 3-Phosphoglycerate in the cytosol. ATP:3-phospho-D-glycerate 1-phosphotransferase (EC 2.7.2.3), no gene assigned.
- 2-Phospho-D-glycerate <=> 3-Phosphoglycerate in the cytosol. 2-Phospho-D-glycerate 2,3-phosphomutase (EC 5.4.2.1, 5.4.2.4), no gene assigned.
- D-Glucose <=> beta-D-Glucose in the cytosol. alpha-D-Glucose 1-epimerase (EC 5.1.3.3), no gene assigned.
- ATP + beta-D-Glucose => ADP + beta-D-Glucose 6-phosphate in the cytosol. ATP:D-glucose 6-phosphotransferase (EC 2.7.1.1, 2.7.1.2), no gene assigned.
- D-Glucose + H+ + Protein N-pros-phosphohistidine => D-glucose-6-phosphate + Protein histidine in the cytosol. Protein-N(pai)-phosphohistidine:sugar N(pai)-phosphotransferase (EC 2.7.1.69), no gene assigned.
- H+ + Salicin + Protein N-pros-phosphohistidine => Salicin-6P + Protein histidine in the cytosol. Protein-N(pai)-phosphohistidine:sugar N(pai)-phosphotransferase (EC 2.7.1.69), no gene assigned.
- H+ + Ursin + Protein N-pros-phosphohistidine => Arbutin-6P + Protein histidine in the cytosol. Protein-N(pai)-phosphohistidine:sugar N(pai)-phosphotransferase (EC 2.7.1.69), no gene assigned.